scopoletin biosynthesis

Organism: Fragaria vesca subsp. Vesca
Source: Fvesca_vescaCyc enzyme list, placed on PMN pathways by enzyme name (computationally predicted pathway/genome database)

Identifier: PWY-6792
Pathway class: Coumarins Biosynthesis
Linked pathways: (E)-caffeoyl-CoA -> phenylpropanoid biosynthesis
Evidence in the reference record: experimental
References: PMID 18547395

Summary (from the reference record of this pathway):
Scopoletin (7-hydroxy-6-methoxy coumarin) is a hydroxycoumarin. It is found in a number of plant species including Arabidopsis, cassava, sweet potato, sunflower, cotton and tobacco [PMID 19004461, 18547395]. Scopoletin is thought to be involved in plant defense responses. In tobacco, accumulation of scopoletin was shown to strongly correlate with tobacco mosaic virus-induced localized acquired resistance [PMID 12060240]. Scopoletin was indicated to have many pharmacological effects as well, such as antidepressant [PMID 20599906], anti-arthritic [PMID 21078410], anti-gastro-esophageal inflammatory [PMID 21163341], potential in ameliorate insulin resistance [PMID 20886413], and potential in treatment of hypertriglyceridemia [PMID 17786283]. In addition, it was also shown to have antitermite activity [PMID 20563628]. The biosynthesis pathway leading to scopoletin in plants is still largely unclear. Genetic and biochemical evidence in Arabidopsis supports that, in this plant, scopoletin is derived from feruloyl-CoA, not ferulate [PMID 18547395] as previously thought. A 2-oxoglutarate-dependent dioxygenase is responsible for the ortho-hydroxylation of feruloyl-CoA, an important branch point from lignin biosynthesis. Ortho-hydroxylation of the feruloyl-CoA aromatic ring is followed by trans-cis isomerization of the side chain, and subsequent lactonization to close the ring and yield scopoletin. The mechanism of the E-Z isomerization step in the biosynthesis of coumarins varies between genera or even species, for being either light-dependent photoisomerization or light-independent enzyme catalyzed isomerization [PMID 19004461]. It is not clear what mechanism is involved in the above depicted scopoletin biosynthesis pathway in Arabidopsis.

Steps:
1. S-adenosyl-L-methionine + (E)-caffeoyl-CoA => H+ + feruloyl-CoA + S-adenosyl-L-homocysteine (EC 2.1.1.104; CAFFEOYL-COA-O-METHYLTRANSFERASE-RXN)
   enzyme: caffeoyl-CoA O-methyltransferase, encoded by FvH4_3g16510, FvH4_1g06840, FvH4_1g06841, FvH4_1g06851, FvH4_1g06860, FvH4_1g06880, FvH4_1g06890, FvH4_1g13960, FvH4_1g14010, FvH4_1g14011, FvH4_2g05780
2. feruloyl-CoA + 2-oxoglutarate + dioxygen => 6'-hydroxyferuloyl-CoA + succinate + CO2 (EC 1.14.11; RXN-12349)
   enzyme: 4-feruloyl 2-hydroxylase, encoded by FvH4_3g15580, FvH4_3g45310, FvH4_5g15140, FvH4_1g29330
3. 6'-hydroxyferuloyl-CoA => scopoletin + coenzyme A (RXN-12350; spontaneous)

Genes (15): FvH4_3g16510, FvH4_1g06840, FvH4_1g06841, FvH4_1g06851, FvH4_1g06860, FvH4_1g06880, FvH4_1g06890, FvH4_1g13960, FvH4_1g14010, FvH4_1g14011, FvH4_2g05780, FvH4_3g15580, FvH4_3g45310, FvH4_5g15140, FvH4_1g29330
